MapMan bin: Protein homeostasis > ubiquitin-proteasome system > ubiquitin-fold protein deconjugation > ubiquitin deconjugation > OTU deubiquitinase activities > deubiquitinase (OTU2)
Species: Lonicera japonica
Database: MapMan bin assignment (PLAZA 5.0)
Identifier: 19.2.3.1.2.2
Parent bin: Protein homeostasis > ubiquitin-proteasome system > ubiquitin-fold protein deconjugation > ubiquitin deconjugation > OTU deubiquitinase activities

Genes assigned to this bin (1):
- Lj1A872G52
